Purine nucleotide biosynthesis in Vibrio genomosp. F10

Class: Purine metabolism. Proteins placed by automatic annotation (unreviewed entries).

Other members. Genes: purR (A6E14_16445, A0A1B9QSR6)
